Receptor: CD86
Organism: Pan troglodytes

Ligands in cell-cell communication lists:
- CD28: listed by ConnectomeDB2025; inferred from the human pair; PMID 7534620
- CTLA4: listed by ConnectomeDB2025; inferred from the human pair; PMID 35999394